# Phenylalanine metabolism - Micromonas commoda
KEGG pathway mis00360
Organism: Micromonas commoda (Eukaryotes > Plants > Green algae > Mamiellophyceae)
Derived from the reference map by orthology, which does not show that the pathway is active here.
Class: Metabolism > Amino acid metabolism

Reactions
- Phenylpyruvate <=> L-Phenylalanine. L-Phenylalanine + 2-Oxoglutarate <=> Phenylpyruvate + L-Glutamate (R00694, EC 2.6.1.1, 2.6.1.5, 2.6.1.9). Catalysed by aspartate aminotransferase, chloroplastic: ASP1 (MICPUN_99771); tyrosine aminotransferase: TAT (MICPUN_113229); histidinol-phosphate aminotransferase: HIS8 (MICPUN_107360); bifunctional aspartate aminotransferase and glutamate/aspartate-prephenate aminotransferase: ASP2 (MICPUN_59090).
- Phenylpyruvate => 2-Hydroxyphenylacetate. Phenylpyruvate + Oxygen <=> 2-Hydroxyphenylacetate + CO2 (R01372, EC 1.13.11.27). Catalysed by 4-hydroxyphenylpyruvate dioxygenase: MICPUN_79223.
- 2-Phenylacetamide => Phenylacetic acid. 2-Phenylacetamide + H2O <=> Phenylacetic acid + Ammonia (R02540, EC 3.5.1.4). Catalysed by amidase: MICPUN_68791.
- Phenethylamine <=> Phenylacetaldehyde. Phenethylamine + Oxygen + H2O <=> Phenylacetaldehyde + Ammonia + Hydrogen peroxide (R02613, EC 1.4.3.21). Catalysed by primary-amine oxidase: MAO (MICPUN_56524).
